Organism: Pararhodospirillum oryzae. Proteins placed by automatic annotation (unreviewed entries).

Member: D-alanine--D-alanine ligase (EC 6.3.2.4). Genes: ddl (ROR02_19580, A0A512H8P4)
  2 D-alanine + ATP = D-alanyl-D-alanine + ADP + phosphate + H(+) [RHEA:11224]
Member: UDP-N-acetylmuramate dehydrogenase (EC 1.3.1.98). Genes: murB (ROR02_19570, A0A512H8P8)
  UDP-N-acetyl-alpha-D-muramate + NADP(+) = UDP-N-acetyl-3-O-(1-carboxyvinyl)-alpha-D-glucosamine + NADPH + H(+) [RHEA:12248]
Member: UDP-N-acetylmuramoyl-L-alanine--D-glutamate ligase (EC 6.3.2.9). Genes: murD (ROR02_19530, A0A512H8P6)
  UDP-N-acetyl-alpha-D-muramoyl-L-alanine + D-glutamate + ATP = UDP-N-acetyl-alpha-D-muramoyl-L-alanyl-D-glutamate + ADP + phosphate + H(+) [RHEA:16429]
Member: UDP-N-acetylglucosamine 1-carboxyvinyltransferase (EC 2.5.1.7). Genes: murA (ROR02_23730, A0A512H9Y3)
  phosphoenolpyruvate + UDP-N-acetyl-alpha-D-glucosamine = UDP-N-acetyl-3-O-(1-carboxyvinyl)-alpha-D-glucosamine + phosphate [RHEA:18681]
Member: UDP-N-acetylmuramate--L-alanine ligase (EC 6.3.2.8). Genes: murC (ROR02_19560, A0A512H8Q1)
  UDP-N-acetyl-alpha-D-muramate + L-alanine + ATP = UDP-N-acetyl-alpha-D-muramoyl-L-alanine + ADP + phosphate + H(+) [RHEA:23372]
Member: UDP-N-acetylmuramoyl-L-alanyl-D-glutamate--2,6-diaminopimelate ligase (EC 6.3.2.13). Genes: murE (ROR02_19500, A0A512H8P2)
  UDP-N-acetyl-alpha-D-muramoyl-L-alanyl-D-glutamate + meso-2,6-diaminopimelate + ATP = UDP-N-acetyl-alpha-D-muramoyl-L-alanyl-gamma-D-glutamyl-meso-2,6-diaminopimelate + ADP + phosphate + H(+) [RHEA:23676]
Member: peptidoglycan glycosyltransferase (EC 2.4.99.28). Genes: ROR02_04820 (A0A512H4I8), ROR02_05220 (A0A512H4N0), ROR02_10340 (A0A512H631), rodA (ROR02_28010, A0A512HBA6), mtgA (ROR02_30320, A0A512HBS6)
  [GlcNAc-(1->4)-Mur2Ac(oyl-L-Ala-gamma-D-Glu-L-Lys-D-Ala-D-Ala)](n)-di-trans,octa-cis-undecaprenyl diphosphate + beta-D-GlcNAc-(1->4)-Mur2Ac(oyl-L-Ala-gamma-D-Glu-L-Lys-D-Ala-D-Ala)-di-trans,octa-cis-undecaprenyl diphosphate = [GlcNAc-(1->4)-Mur2Ac(oyl-L-Ala-gamma-D-Glu-L-Lys-D-Ala-D-Ala)](n+1)-di-trans,octa-cis-undecaprenyl diphosphate + di-trans,octa-cis-undecaprenyl diphosphate + H(+) [RHEA:23708]
Member: UDP-N-acetylmuramoyl-tripeptide--D-alanyl-D-alanine ligase (EC 6.3.2.10). Genes: murF (ROR02_19510, A0A512H8T5)
  D-alanyl-D-alanine + UDP-N-acetyl-alpha-D-muramoyl-L-alanyl-gamma-D-glutamyl-meso-2,6-diaminopimelate + ATP = UDP-N-acetyl-alpha-D-muramoyl-L-alanyl-gamma-D-glutamyl-meso-2,6-diaminopimeloyl-D-alanyl-D-alanine + ADP + phosphate + H(+) [RHEA:28374]
Member: phospho-N-acetylmuramoyl-pentapeptide-transferase (EC 2.7.8.13). Genes: mraY (ROR02_19520, A0A512H8P9)
  UDP-N-acetyl-alpha-D-muramoyl-L-alanyl-gamma-D-glutamyl-meso-2,6-diaminopimeloyl-D-alanyl-D-alanine + di-trans,octa-cis-undecaprenyl phosphate = di-trans,octa-cis-undecaprenyl diphospho-N-acetyl-alpha-D-muramoyl-L-alanyl-D-glutamyl-meso-2,6-diaminopimeloyl-D-alanyl-D-alanine + UMP [RHEA:28386]
Member: undecaprenyldiphospho-muramoylpentapeptide beta-N-acetylglucosaminyltransferase (EC 2.4.1.227). Genes: murG (ROR02_19550, A0A512H8P1)
  di-trans,octa-cis-undecaprenyl diphospho-N-acetyl-alpha-D-muramoyl-L-alanyl-D-glutamyl-meso-2,6-diaminopimeloyl-D-alanyl-D-alanine + UDP-N-acetyl-alpha-D-glucosamine = di-trans,octa-cis-undecaprenyl diphospho-[N-acetyl-alpha-D-glucosaminyl-(1->4)]-N-acetyl-alpha-D-muramoyl-L-alanyl-D-glutamyl-meso-2,6-diaminopimeloyl-D-alanyl-D-alanine + UDP + H(+) [RHEA:31227]
Other members. Genes: ROR02_01210 (A0A512H3L3), ROR02_02870 (A0A512H3W0), murJ (ROR02_31840, A0A512HC82)

Pathway: peptidoglycan biosynthesis (cell wall biogenesis) in Pararhodospirillum oryzae.
